Carbohydrates and related molecules in Holophaga foetida DSM 6591
Subsystem of EMBL GEMs Holophaga foetida DSM 6591, a genome-scale metabolic model of Holophaga foetida DSM 6591. It holds 4 reactions and 1 gene.
The model file names no subsystems; reactions are grouped by the subsystem or pathway that their identifiers have in BiGG, VMH, KEGG or MetaCyc, so a group may be only a fragment of its pathway.

- H2O + Nicotinamide adenine dinucleotide + Propanal => 2 H+ + Nicotinamide adenine dinucleotide - reduced + Propionate (n-C3:0) in the cytosol. Aldehyde dehydrogenase  propanal  NAD, encoded by WP_084053426.1.
- H2O + Nicotinamide adenine dinucleotide + Aminoacetaldehyde => Glycine + H+ + Nicotinamide adenine dinucleotide - reduced in the cytosol. Aldehyde dehydrogenase  aminoacetaldehyde  NAD, encoded by WP_084053426.1.
- H2O + Nicotinamide adenine dinucleotide + Hexanal => 2 H+ + Hexanoate (n-C6:0) + Nicotinamide adenine dinucleotide - reduced in the cytosol. Aldehyde dehydrogenase  hexanal  NAD (EC 1.2.1.3, 1.2.1.36, 1.2.1.48), encoded by WP_084053426.1.
- ATP + 2-Inosose => ADP + Dihydroxyacetone phosphate + 2 H+ + Malonate semialdehyde in the cytosol. Inositol catabolic reactions  lumped, no gene assigned.